1-deoxy-D-xylulose 5-phosphate biosynthesis in Oceanihabitans sediminis

Class: Metabolic intermediate biosynthesis. Proteins placed by automatic annotation (unreviewed entries).

Sub-pathway: 1-deoxy-D-xylulose 5-phosphate from D-glyceraldehyde 3-phosphate and pyruvate
Step 1 of 1: 1-deoxy-D-xylulose-5-phosphate synthase (EC 2.2.1.7). Genes: dxs (DU428_01655, A0A368P7M6)
  D-glyceraldehyde 3-phosphate + pyruvate + H(+) = 1-deoxy-D-xylulose 5-phosphate + CO2 [RHEA:12605]
